A KEGG organism pathway
Organism: Sinorhizobium kummerowiae (Prokaryotes > Bacteria > Alphaproteobacteria > Sinorhizobium)
The steps and any description are KEGG's general ones. This genome's genes are matched to them by orthology.

Genes:
  PZL22_002414: aspartate/glutamate racemase family protein [K01779; EC 5.1.1.13]

Compounds on the reference map, across all species:
L-Serine; Viomycin; Bleomycin B2; Microcystin LR; Gramicidin S; Pristinamycin IA; Mycosubtilin; Tyrocidine; Fengycin; Surfactin; Lichenysin D; Iturin A; Bacillomycin D; Syringomycin; Bacitracin A; Aminomalonyl-[acp]; Colibactin

This pathway is Nonribosomal peptide structures - Sinorhizobium kummerowiae.
KEGG pathway skm01054
Class: Metabolism > Metabolism of terpenoids and polyketides
